Target: Egfl6
Organism: Mus musculus (translated from human by orthology)
Identifier: Q9JJZ5
Protein name: Epidermal growth factor-like protein 6

Regulation collected from pathway and interaction resources:
- Binding partners, no direction known: Sh3gl2 [HPRD, Lit-BM-17, SPIKE; PMID 16169070, 21900206, 16713569]; Sh3gl3 [HPRD, SPIKE; PMID 16169070, 16713569]